A KEGG organism pathway
Organism: Metabacillus dongyingensis (Prokaryotes > Bacteria > Bacilli > Metabacillus)
The steps and any description are KEGG's general ones. This genome's genes are matched to them by orthology.

Reactions:
trans,trans-Farnesyl diphosphate => Presqualene diphosphate. 2 trans,trans-Farnesyl diphosphate <=> Diphosphate + Presqualene diphosphate (R00702, EC 2.5.1.21). Catalysed by farnesyl-diphosphate farnesyltransferase: K8L98_15610.
Presqualene diphosphate => Squalene. Presqualene diphosphate + NADPH + H+ <=> Diphosphate + Squalene + NADP+ (R02872, EC 2.5.1.21). Catalysed by farnesyl-diphosphate farnesyltransferase: K8L98_15610.

Name of this pathway: Sesquiterpenoid and triterpenoid biosynthesis - Metabacillus dongyingensis
KEGG pathway mdg00909
Class: Metabolism > Metabolism of terpenoids and polyketides
